Organism: Drosophila erecta. Proteins placed by automatic annotation (unreviewed entries).

Member: 3-hydroxyisobutyrate dehydrogenase (EC 1.1.1.31). Genes: Dere\GG20945 (Dere_GG20945, B3NKB4)
  3-hydroxy-2-methylpropanoate + NAD(+) = 2-methyl-3-oxopropanoate + NADH + H(+) [RHEA:17681]
Member: 3-hydroxyisobutyryl-CoA hydrolase (EC 3.1.2.4). Genes: Dere\GG16921 (Dere_GG16921, B3P0V9)
  3-hydroxy-2-methylpropanoyl-CoA + H2O = 3-hydroxy-2-methylpropanoate + CoA + H(+) [RHEA:20888]

Pathway: L-valine degradation (amino-acid degradation) in Drosophila erecta.
